Purine and Pyrimidine Biosynthesis in Thermoflexibacter ruber GEY DSM 9560
Subsystem of EMBL GEMs Thermoflexibacter ruber GEY DSM 9560, a genome-scale metabolic model of Thermoflexibacter ruber GEY DSM 9560. It holds 23 reactions and 23 genes.
The model file names no subsystems; reactions are grouped by the subsystem or pathway that their identifiers have in BiGG, VMH, KEGG or MetaCyc, so a group may be only a fragment of its pathway.

1. Adenylosuccinate synthase (ADSS), EC 6.3.4.4
   L-Aspartate + GTP + IMP -> N6-(1,2-Dicarboxyethyl)-AMP + GDP + 2 H+ + Phosphate  (cytosol)
   Genes: WP_091548743.1

2. Adenylsuccinate lyase (ADSL1r), EC 4.3.2.2
   N6-(1,2-Dicarboxyethyl)-AMP <-> AMP + Fumarate  (cytosol)
   Genes: WP_091548974.1

3. Adenylosuccinate lyase (ADSL2r), EC 4.3.2.2
   (S)-2-[5-Amino-1-(5-phospho-D-ribosyl)imidazole-4-carboxamido]succinate <-> 5-Amino-1-(5-Phospho-D-ribosyl)imidazole-4-carboxamide + Fumarate  (cytosol)
   Genes: WP_091548974.1

4. Phosphoribosylaminoimidazolecarboxamide formyltransferase (AICART), EC 2.1.2.3
   10-Formyltetrahydrofolate + 5-Amino-1-(5-Phospho-D-ribosyl)imidazole-4-carboxamide <-> 5-Formamido-1-(5-phospho-D-ribosyl)imidazole-4-carboxamide + 5,6,7,8-Tetrahydrofolate  (cytosol)
   Genes: WP_091548394.1

5. IMP cyclohydrolase (IMPC), EC 3.5.4.10
   H2O + IMP <-> 5-Formamido-1-(5-phospho-D-ribosyl)imidazole-4-carboxamide  (cytosol)
   Genes: WP_091548394.1

6. Phosphoribosylglycinamide formyltransferase (GARFT), EC 2.1.2.2
   10-Formyltetrahydrofolate + N1-(5-Phospho-D-ribosyl)glycinamide <-> N2-Formyl-N1-(5-phospho-D-ribosyl)glycinamide + H+ + 5,6,7,8-Tetrahydrofolate  (cytosol)
   Genes: WP_091545627.1

7. Phosphoribosylformylglycinamidine synthase (PRFGS), EC 6.3.5.3
   ATP + N2-Formyl-N1-(5-phospho-D-ribosyl)glycinamide + L-Glutamine + H2O -> ADP + 2-(Formamido)-N1-(5-phospho-D-ribosyl)acetamidine + L-Glutamate + H+ + Phosphate  (cytosol)
   Genes: WP_091545133.1

8. Phosphoribosylaminoimidazole synthase (PRAIS), EC 6.3.3.1
   ATP + 2-(Formamido)-N1-(5-phospho-D-ribosyl)acetamidine -> ADP + 5-amino-1-(5-phospho-D-ribosyl)imidazole + 2 H+ + Phosphate  (cytosol)
   Genes: WP_091541368.1

9. Aspartate carbamoyltransferase (ASPCT), EC 2.1.3.2
   L-Aspartate + Carbamoyl phosphate -> N-Carbamoyl-L-aspartate + H+ + Phosphate  (cytosol)
   Genes: WP_091545869.1

10. Dihydroorotase (DHORTS), EC 3.5.2.3
   (S)-Dihydroorotate + H2O <-> N-Carbamoyl-L-aspartate + H+  (cytosol)
   Genes: WP_091538219.1 or WP_091541155.1 or WP_091545977.1 or WP_091548819.1

11. CTP synthase (glutamine) (CTPS2), EC 6.3.4.2
   ATP + L-Glutamine + H2O + UTP -> ADP + CTP + L-Glutamate + 2 H+ + Phosphate  (cytosol)
   Genes: WP_091540348.1

12. Dihydoorotic acid dehydrogenase (quinone8) (DHORD2)
   (S)-Dihydroorotate + Ubiquinone-8 -> Orotate + Ubiquinol-8  (cytosol)
   Genes: WP_091545430.1

13. Orotate phosphoribosyltransferase (ORPT), EC 2.4.2.10
   Orotidine 5'-phosphate + Diphosphate <-> Orotate + 5-Phospho-alpha-D-ribose 1-diphosphate  (cytosol)
   Genes: WP_091546114.1

14. Glutamine phosphoribosyldiphosphate amidotransferase (GLUPRT), EC 2.4.2.14
   L-Glutamine + H2O + 5-Phospho-alpha-D-ribose 1-diphosphate -> L-Glutamate + Diphosphate + 5-Phospho-beta-D-ribosylamine  (cytosol)
   Genes: WP_091547968.1

15. Phosphoribosylglycinamide synthase (PRAGSr), EC 6.3.4.13
   ATP + Glycine + 5-Phospho-beta-D-ribosylamine <-> ADP + N1-(5-Phospho-D-ribosyl)glycinamide + H+ + Phosphate  (cytosol)
   Genes: WP_091548307.1

16. Dihydroorotic acid (menaquinone-8) (DHORD5)
   (S)-Dihydroorotate + Menaquinone 8 -> Menaquinol 8 + Orotate  (cytosol)
   Genes: WP_091545430.1

17. Dihydoorotic acid dehydrogenase  irreversible (DHORDi), EC 1.3.99.11
   (S)-Dihydroorotate + O2 -> Hydrogen peroxide + Orotate  (cytosol)
   Genes: WP_091545430.1

18. IMP dehydrogenase (IMPD), EC 1.1.1.205
   H2O + IMP + Nicotinamide adenine dinucleotide -> H+ + Nicotinamide adenine dinucleotide - reduced + Xanthosine 5'-phosphate  (cytosol)
   Genes: WP_091540821.1 or WP_091544492.1 or WP_091548635.1

19. GMP synthase (GMPS), EC 6.3.5.2
   ATP + Ammonium + Xanthosine 5'-phosphate -> AMP + GMP + 2 H+ + Diphosphate  (cytosol)
   Genes: WP_091539429.1

20. Guanylate kinase  GMPdATP (GK2), EC 2.7.4.8
   DATP + GMP <-> DADP + GDP  (cytosol)
   Genes: WP_091547988.1

21. GMP synthase (GMPS2), EC 6.3.5.2
   ATP + L-Glutamine + H2O + Xanthosine 5'-phosphate -> AMP + L-Glutamate + GMP + 2 H+ + Diphosphate  (cytosol)
   Genes: WP_091539429.1

22. Orotidine-5'-phosphate decarboxylase (OMPDC), EC 4.1.1.23
   H+ + Orotidine 5'-phosphate -> CO2 + UMP  (cytosol)
   Genes: WP_091544371.1

23. Phosphoribosylaminoimidazolesuccinocarboxamide synthase (PRASCSi), EC 6.3.2.6
   5-amino-1-(5-phospho-D-ribosyl)imidazole-4-carboxylate + L-Aspartate + ATP -> (S)-2-[5-Amino-1-(5-phospho-D-ribosyl)imidazole-4-carboxamido]succinate + ADP + H+ + Phosphate  (cytosol)
   Genes: WP_091548983.1